# Lysosome - Agrobacterium cucumeris
KEGG pathway acuc04142
Organism: Agrobacterium cucumeris (Prokaryotes > Bacteria > Alphaproteobacteria > Agrobacterium)
Genes are placed on KEGG's reference pathway by orthology. The organism may not use every step.
Class: Cellular Processes > Transport and catabolism

Lysosomes are membrane-delimited organelles in animal cells serving as the cell's main digestive compartment to which all sorts of macromolecules are delivered for degradation. They contain more than 40 hydrolases in an acidic environment (pH of about 5). After synthesis in the ER, lysosomal enzymes are decorated with mannose-6-phosphate residues, which are recognized by mannose-6-phosphate receptors in the trans-Golgi network. They are packaged into clathrin-coated vesicles and are transported to late endosomes. Substances for digestion are acquired by the lysosomes via a series of processes including endocytosis, phagocytosis, and autophagy.

## Genes
KZ699_11595: beta-N-acetylhexosaminidase [K12373; EC 3.2.1.52]
KZ699_06110: glycoside hydrolase family 2 protein [K01192; EC 3.2.1.25]
